Pectin degradation in Baudoinia panamericana UAMH 10762

Class: Glycan metabolism. Proteins placed by automatic annotation (unreviewed entries).

Other members. Genes: BAUCODRAFT_568892 (M2MMR0)
